Organism: Candidatus Viadribacter manganicus A272, genome GCF_001679665.1 (Alphaproteobacteria); 1 of 4 orthologous groups of one pathway present.

- CsgA, Curli fimbriae curlin subunit, CsgA/CsgB family (COG6058): ATE48_RS01805 (WP_066767248.1, 142 aa)
Not found in this genome: CsgC (COG6059), CsgE (COG6060), CsgF (COG6061)

Pathway or system: Type VIII secretion system.
